Signaling by NTRK3 (TRKC)

Organism: Canis familiaris
Source: Reactome R-CFA-9034015; GO: neurotrophin TRK receptor signaling pathway (GO:0048011)

Inferred computationally, by protein orthology, from the curated human pathway; names of forms and residue numbers follow that pathway's proteins.

PMID: 11751416, 12173038, 17686986, 19573017, 9078261, 7961713, 17991742, 24491805, 17967490, 9856458, 8752100, 21262467, 11520916, 25385546, 25196463, 27654855, 1653651, 10486198, 12532410, 8621434, 29162704, 24034695, 14668342

Parent pathway: Signaling by NTRKs
Sub-pathways:
- Activated NTRK3 signals through PI3K
- Activated NTRK3 signals through PLCG1
- NTF3 activates NTRK3 signaling

Members (sub-pathways included) (4): NTF3, NTRK3, PLCG1, SRC